Butanoate metabolism in unclassified Alistipes (metagenomic species pangenome msp_0417)
Subsystem of Gut microbiome atlas model msp_0417, a genome-scale metabolic model of unclassified Alistipes (metagenomic species pangenome msp_0417). It holds 9 reactions.
The model file names no subsystems; reactions are grouped by the subsystem or pathway that their identifiers have in BiGG, VMH, KEGG or MetaCyc, so a group may be only a fragment of its pathway.

- Phosphate + H+ + Butyryl-CoA ⇌ CoA + Butanoylphosphate in the cytosol. Butanoyl-CoA:orthophosphate butanoyltransferase (EC 2.3.1.19), no gene assigned.
- ADP + Butanoylphosphate → ATP + H+ + Butyrate in the cytosol. ATP:butyrate 1-phosphotransferase (EC 2.7.2.7), no gene assigned.
- NADH + H+ + 4-Oxobutanoate → NAD + 4-Hydroxybutanoate in the cytosol. 4-Hydroxybutanoate:NAD+ oxidoreductase (EC 1.1.1.61), no gene assigned.
- Acetyl-CoA + 4-Hydroxybutanoate ⇌ Acetate + 4-Hydroxybutyryl-CoA in the cytosol. acetyl-CoA: 4-hydroxybutanoate CoA transferase (EC 2.8.3.-), no gene assigned.
- 4-Hydroxybutyryl-CoA ⇌ H2O + 3-Butenoyl-CoA in the cytosol. 4-hydroxybutyryl-CoA dehydratase (EC 4.2.1.120), no gene assigned.
- 3-Butenoyl-CoA ⇌ Crotonyl-CoA in the cytosol. Vinylacetyl-CoA delta3-delta2-isomerase (EC 5.3.3.3), no gene assigned.
- NAD + BDOH ⇌ NADH + H+ + ACTN in the cytosol. (R,R)-Butane-2,3-diol:NAD+ oxidoreductase (EC 1.1.1.4), no gene assigned.
- NADH + H+ + ACTN → NAD + (S,S)-2,3-Butanediol in the cytosol. (S,S)-Butane-2,3-diol:NAD+ oxidoreductase (EC 1.1.1.76), no gene assigned.
- H2O + NAD + 3-Butyn-1-al → NADH + 2 H+ + 3-Butynoate in the cytosol. 3-Butyn-1-al:NAD+ oxidoreductase (EC 1.2.1.3), no gene assigned.